A KEGG organism pathway
Organism: Dasypus novemcinctus (nine-banded armadillo) (Eukaryotes > Animals > Mammals > other Eutheria)
Derived from the reference map by orthology, which does not show that the pathway is active here.

Interactions and regulation (reference wiring, genes placed by orthology)
  Key: -> activation, -| inhibition, => induced expression, =| repressed expression, --- binding, -+- dissociation, ..> indirect effect, -/- lost interaction, ... state change.
  CSNK1E phosphorylates PER2
  PER2 -> the complex of CSNK1E + PER2
  the complex of CSNK1E + PER2 ... the complex of CSNK1E + PER2
  the complex of CSNK1E + PER2 ... the complex of CSNK1E + PER2
  the complex of CSNK1E + PER2 -| the complex of BMAL1 + CLOCK
  the complex of BMAL1 + CLOCK => PER2; HLF
  HLF => CLOCK; BMAL1
  the complex of LSM12 + ATXN2L/ATXN2 -> PER2 (indirect effect)

Genes
  CLOCK (101423732): circadian locomoter output cycles protein kaput isoform X1 [K02223; EC 2.3.1.48]
  BMAL1 (101445885): aryl hydrocarbon receptor nuclear translocator-like protein 1 isoform X1 [K02296]
  PER2 (101423767): period circadian protein homolog 2 [K02633]
  GSK3B (101417330): glycogen synthase kinase-3 beta isoform X1 [K03083; EC 2.7.11.26]
  CSNK1E (101437182): casein kinase I isoform X1 [K08960; EC 2.7.11.1]
  HLF (101410953): hepatic leukemia factor isoform X2 [K09057]
  ATXN2L (101423308): ataxin-2 [K23625]
  ATXN2 (101442232): ataxin-2 [K23625]
  LSM12 (101423812): protein LSM12 [K23643]

The pathway described above: Circadian rhythm - fly - Dasypus novemcinctus (nine-banded armadillo)
KEGG pathway dnm04711
Class: Organismal Systems > Environmental adaptation
